# Viral life cycle - HIV-1 - Klebsiella aerogenes KCTC 2190
KEGG pathway eae03250
Organism: Klebsiella aerogenes KCTC 2190 (Prokaryotes > Bacteria > Enterobacteria > Klebsiella)
Projected from a reference pathway through KEGG orthologs, so not all of it need apply to this organism.
Class: Genetic Information Processing > Information processing in viruses

[Genes]
- EAE_05105: peptidyl-prolyl cis-trans isomerase A (rotamase A) [K03767; EC 5.2.1.8]
